One subsystem of AGORA2 Alistipes sp HGB5, a genome-scale metabolic model of Alistipes sp HGB5, version 2.01: 3 reactions and 2 genes.

reaction | equation | compartment | EC | gene rule | PMID
Acetylornithine deacetylase, reversible | N(2)-acetyl-L-ornithine + H2O <=> Acetate + Ornithine | cytosol | 3.5.1.14, 3.5.1.16 | HMPREF9720_RS07480 | -
N-acetyl-g-glutamyl-phosphate reductase | 2-acetamido-5-oxopentanoate + NADP+ + phosphate <=> N-acetyl-L-gamma-glutamyl phosphate(3-) + H+ + NADPH | cytosol | 1.2.1.38 | HMPREF9720_RS07460 | -
L-Glutamate 5-Semialdehyde Dehydratase (Spontaneous) | L-Glutamate 5-semialdehyde => 1-Pyrroline-5-carboxylate + H2O + H+ | cytosol | - | - | -

Subsystem: Urea cycle